Purine nucleoside salvage in Enemella evansiae

Class: Purine metabolism. Proteins placed by automatic annotation (unreviewed entries).

Member: purine-nucleoside phosphorylase (EC 2.4.2.1). Genes: CGZ94_14230 (A0A255G8Q4)
  a purine 2'-deoxy-D-ribonucleoside + phosphate = a purine nucleobase + 2-deoxy-alpha-D-ribose 1-phosphate [RHEA:36431]
